Phenylalanine, tyrosine and tryptophan biosynthesis - Pestalotiopsis fici
KEGG pathway pfy00400
Organism: Pestalotiopsis fici (Eukaryotes > Fungi > Ascomycetes > Sordariomycetes)
Projected from a reference pathway through KEGG orthologs, so not all of it need apply to this organism.
Class: Metabolism > Amino acid metabolism

Shikimate pathway, phosphoenolpyruvate + erythrose-4P => chorismate (module M00022, complete in this genome)
(1) Phosphoenolpyruvate + D-Erythrose 4-phosphate => 2-Dehydro-3-deoxy-D-arabino-heptonate 7-phosphate. Phosphoenolpyruvate + D-Erythrose 4-phosphate + H2O <=> 2-Dehydro-3-deoxy-D-arabino-heptonate 7-phosphate + Orthophosphate (R01826, EC 2.5.1.54). Catalysed by 3-deoxy-7-phosphoheptulonate synthase: PFICI_01521, PFICI_07148, PFICI_15268.
(2) 2-Dehydro-3-deoxy-D-arabino-heptonate 7-phosphate => 3-Dehydroquinate. 2-Dehydro-3-deoxy-D-arabino-heptonate 7-phosphate <=> 3-Dehydroquinate + Orthophosphate (R03083, EC 4.2.3.4). Catalysed by 3-dehydroquinate synthase: PFICI_12759; pentafunctional AROM polypeptide: PFICI_07309.
(3) 3-Dehydroquinate <=> 3-Dehydroshikimate. 3-Dehydroquinate <=> 3-Dehydroshikimate + H2O (R03084, EC 4.2.1.10). Catalysed by 3-dehydroquinate dehydratase I: PFICI_13122; 3-dehydroquinate dehydratase II: PFICI_15088; pentafunctional AROM polypeptide: PFICI_07309.
(4) 3-Dehydroshikimate <=> Shikimate. Shikimate + NADP+ <=> 3-Dehydroshikimate + NADPH + H+ (R02413, EC 1.1.1.25). Catalysed by pentafunctional AROM polypeptide: PFICI_07309.
(5) Shikimate => Shikimate 3-phosphate. ATP + Shikimate <=> ADP + Shikimate 3-phosphate (R02412, EC 2.7.1.71). Catalysed by pentafunctional AROM polypeptide: PFICI_07309.
(6) Shikimate 3-phosphate <=> 5-O-(1-Carboxyvinyl)-3-phosphoshikimate. Phosphoenolpyruvate + Shikimate 3-phosphate <=> Orthophosphate + 5-O-(1-Carboxyvinyl)-3-phosphoshikimate (R03460, EC 2.5.1.19). Catalysed by pentafunctional AROM polypeptide: PFICI_07309.
(7) 5-O-(1-Carboxyvinyl)-3-phosphoshikimate => Chorismate. 5-O-(1-Carboxyvinyl)-3-phosphoshikimate <=> Chorismate + Orthophosphate (R01714, EC 4.2.3.5). Catalysed by chorismate synthase: PFICI_09318.

Tryptophan biosynthesis, chorismate => tryptophan (module M00023, complete in this genome)
(1) Chorismate => Anthranilate. Chorismate + Ammonia <=> Anthranilate + Pyruvate + H2O (R00985, EC 4.1.3.27). Catalysed by anthranilate synthase component I: PFICI_11220; anthranilate synthase / indole-3-glycerol phosphate synthase / phosphoribosylanthranilate isomerase: PFICI_12470. Alternatively: Chorismate + L-Glutamine <=> Anthranilate + Pyruvate + L-Glutamate (R00986, EC 4.1.3.27). Catalysed by anthranilate synthase component I: PFICI_11220; anthranilate synthase / indole-3-glycerol phosphate synthase / phosphoribosylanthranilate isomerase: PFICI_12470.
(2) Anthranilate <=> N-(5-Phospho-D-ribosyl)anthranilate. N-(5-Phospho-D-ribosyl)anthranilate + Diphosphate <=> Anthranilate + 5-Phospho-alpha-D-ribose 1-diphosphate (R01073, EC 2.4.2.18). Catalysed by anthranilate phosphoribosyltransferase: PFICI_00675.
(3) N-(5-Phospho-D-ribosyl)anthranilate <=> 1-(2-Carboxyphenylamino)-1-deoxy-D-ribulose 5-phosphate (R03509, EC 5.3.1.24). Catalysed by anthranilate synthase / indole-3-glycerol phosphate synthase / phosphoribosylanthranilate isomerase: PFICI_12470.
(4) 1-(2-Carboxyphenylamino)-1-deoxy-D-ribulose 5-phosphate <=> Indoleglycerol phosphate. 1-(2-Carboxyphenylamino)-1-deoxy-D-ribulose 5-phosphate <=> Indoleglycerol phosphate + CO2 + H2O (R03508, EC 4.1.1.48). Catalysed by anthranilate synthase / indole-3-glycerol phosphate synthase / phosphoribosylanthranilate isomerase: PFICI_12470.
(5) Indoleglycerol phosphate <=> L-Tryptophan. L-Serine + Indoleglycerol phosphate <=> L-Tryptophan + D-Glyceraldehyde 3-phosphate + H2O (R02722, EC 4.2.1.20). Catalysed by tryptophan synthase: PFICI_08397.

Phenylalanine biosynthesis, chorismate => phenylpyruvate => phenylalanine (module M00024, complete in this genome)
(1) Chorismate <=> Prephenate (R01715, EC 5.4.99.5). Catalysed by chorismate mutase: PFICI_05054.
(2) Prephenate => Phenylpyruvate. Prephenate <=> Phenylpyruvate + H2O + CO2 (R01373, EC 4.2.1.51). Catalysed by prephenate dehydratase: PFICI_11785.
(3) Phenylpyruvate <=> L-Phenylalanine. L-Phenylalanine + 2-Oxoglutarate <=> Phenylpyruvate + L-Glutamate (R00694, EC 2.6.1.1, 2.6.1.5, 2.6.1.57, 2.6.1.9). Catalysed by histidinol-phosphate aminotransferase: PFICI_05171; aromatic amino acid aminotransferase I / 2-aminoadipate transaminase: PFICI_00876, PFICI_05473, PFICI_07657, PFICI_08638; aspartate aminotransferase, cytoplasmic: PFICI_11932, PFICI_11952, PFICI_12893; aspartate aminotransferase, mitochondrial: PFICI_08398.

Tyrosine biosynthesis, chorismate => HPP => tyrosine (module M00025, complete in this genome)
(1) Chorismate <=> Prephenate. Reaction R01715 (PFICI_05054), as in step 1 of module M00024.
(2) Prephenate <=> 3-(4-Hydroxyphenyl)pyruvate. Prephenate + NADP+ <=> 3-(4-Hydroxyphenyl)pyruvate + CO2 + NADPH + H+ (R01730, EC 1.3.1.13). Catalysed by prephenate dehydrogenase (NADP+): PFICI_02790.
(3) 3-(4-Hydroxyphenyl)pyruvate <=> L-Tyrosine. L-Tyrosine + 2-Oxoglutarate <=> 3-(4-Hydroxyphenyl)pyruvate + L-Glutamate (R00734, EC 2.6.1.1, 2.6.1.5, 2.6.1.57, 2.6.1.9). Catalysed by histidinol-phosphate aminotransferase: PFICI_05171; aromatic amino acid aminotransferase I / 2-aminoadipate transaminase: PFICI_00876, PFICI_05473, PFICI_07657, PFICI_08638; aspartate aminotransferase, cytoplasmic: PFICI_11932, PFICI_11952, PFICI_12893; aspartate aminotransferase, mitochondrial: PFICI_08398.

Further reactions
- L-Arogenate => L-Phenylalanine. L-Arogenate <=> L-Phenylalanine + H2O + CO2 (R00691, EC 4.2.1.51). Catalysed by prephenate dehydratase: PFICI_11785.
- 3-Dehydroshikimate => 3,4-Dihydroxybenzoate. 3-Dehydroshikimate <=> 3,4-Dihydroxybenzoate + H2O (R01627, EC 4.2.1.118). Catalysed by 3-dehydroshikimate dehydratase: PFICI_14925, PFICI_15084.
- L-Phenylalanine => Phenylpyruvate. L-Phenylalanine + H2O + Oxygen <=> Phenylpyruvate + Ammonia + Hydrogen peroxide (R00689, EC 1.4.3.2). Catalysed by L-amino-acid oxidase: PFICI_00965, PFICI_07966.
- L-Tyrosine => 3-(4-Hydroxyphenyl)pyruvate. L-Tyrosine + H2O + Oxygen <=> 3-(4-Hydroxyphenyl)pyruvate + Ammonia + Hydrogen peroxide (R00729, EC 1.4.3.2). Catalysed by L-amino-acid oxidase: PFICI_00965, PFICI_07966.
- Quinate <=> 3-Dehydroquinate. Quinate + NAD+ <=> 3-Dehydroquinate + NADH + H+ (R01872, EC 1.1.1.24). Catalysed by quinate dehydrogenase: PFICI_03111, PFICI_15086.

Modules complete in this genome
- Shikimate pathway, phosphoenolpyruvate + erythrose-4P => chorismate (M00022)
- Tryptophan biosynthesis, chorismate => tryptophan (M00023)
- Phenylalanine biosynthesis, chorismate => phenylpyruvate => phenylalanine (M00024)
- Tyrosine biosynthesis, chorismate => HPP => tyrosine (M00025)
